Valine, leucine and isoleucine degradation in unclassified Lachnoclostridium (metagenomic species pangenome msp_0780)
Subsystem of Gut microbiome atlas model msp_0780, a genome-scale metabolic model of unclassified Lachnoclostridium (metagenomic species pangenome msp_0780). It holds 6 reactions.
The model file names no subsystems; reactions are grouped by the subsystem or pathway that their identifiers have in BiGG, VMH, KEGG or MetaCyc, so a group may be only a fragment of its pathway.

1. L-Leucine:2-oxoglutarate aminotransferase (rxn00806), EC 2.6.1.42, 2.6.1.6, 2.6.1.67
   2-Oxoglutarate + L-Leucine <-> L-Glutamate + 4MOP  (cytosol)

2. L-Valine:2-oxoglutarate aminotransferase (rxn00903), EC 2.6.1.42, 2.6.1.6
   2-Oxoglutarate + L-Valine <-> L-Glutamate + 3-Methyl-2-oxobutanoate  (cytosol)

3. L-Isoleucine:2-oxoglutarate aminotransferase (rxn01575), EC 2.6.1.42
   2-Oxoglutarate + L-Isoleucine <-> L-Glutamate + 3MOP  (cytosol)

4. Propanoyl-CoA:carbon-dioxide ligase (ADP-forming) (rxn01355), EC 6.4.1.3
   ATP + Propionyl-CoA + H2CO3 -> ADP + Phosphate + H+ + D-methylmalonyl-CoA  (cytosol)

5. (R)-2-Methyl-3-oxopropanoyl-CoA 2-epimerase (rxn01996), EC 5.1.99.1
   L-methylmalonyl-CoA <-> D-methylmalonyl-CoA  (cytosol)

6. 3-Methylbutanoyl-CoA:(acceptor) 2,3-oxidoreductase (rxn02866), EC 1.3.99.3, 1.3.99.10
   FADH2 + Dimethylacryloyl-CoA -> FAD + Isovaleryl-CoA  (cytosol)